One carbon pool by folate - Effusibacillus dendaii
KEGG pathway eff00670
Organism: Effusibacillus dendaii (Prokaryotes > Bacteria > Bacilli > Effusibacillus)
Projected from a reference pathway through KEGG orthologs, so not all of it need apply to this organism.
Class: Metabolism > Metabolism of cofactors and vitamins

[C1-unit interconversion, prokaryotes (module M00140, partly present)]
Step 1: Tetrahydrofolate <=> 5,10-Methylenetetrahydrofolate. 5,10-Methylenetetrahydrofolate + Glycine + H2O <=> Tetrahydrofolate + L-Serine (R00945, EC 2.1.2.1). Catalysed by glycine hydroxymethyltransferase: skT53_26540.
Step 2: 5,10-Methylenetetrahydrofolate <=> 5,10-Methenyltetrahydrofolate. 5,10-Methylenetetrahydrofolate + NADP+ <=> 5,10-Methenyltetrahydrofolate + NADPH (R01220, EC 1.5.1.5). Catalysed by methylenetetrahydrofolate dehydrogenase (NADP+) / methenyltetrahydrofolate cyclohydrolase: folD (skT53_08990).
Step 3: 5,10-Methenyltetrahydrofolate <=> 10-Formyltetrahydrofolate. 5,10-Methenyltetrahydrofolate + H2O <=> 10-Formyltetrahydrofolate + H+ (R01655, EC 3.5.4.9). Catalysed by methylenetetrahydrofolate dehydrogenase (NADP+) / methenyltetrahydrofolate cyclohydrolase: folD.
Step 4: 10-Formyltetrahydrofolate <=> Tetrahydrofolate. Reaction R00943. No gene is listed for this step.

[Further reactions]
  5-Methyltetrahydrofolate <=> Tetrahydrofolate. 5-Methyltetrahydrofolate + L-Homocysteine <=> Tetrahydrofolate + L-Methionine (R00946, EC 2.1.1.13). Catalysed by 5-methyltetrahydrofolate--homocysteine methyltransferase: skT53_18640.
  Tetrahydrofolate <=> 5,10-Methylenetetrahydrofolate. [Protein]-S8-aminomethyldihydrolipoyllysine + Tetrahydrofolate <=> Dihydrolipoylprotein + 5,10-Methylenetetrahydrofolate + Ammonia (R04125, EC 2.1.2.10). Catalysed by glycine cleavage system T protein (aminomethyltransferase): gcvT (skT53_09270).
  5,10-Methylenetetrahydrofolate => 5-Methyltetrahydrofolate. 5-Methyltetrahydrofolate + NAD+ <=> 5,10-Methylenetetrahydrofolate + NADH + H+ (R07168, EC 1.5.1.54). Catalysed by methylenetetrahydrofolate reductase (NADH): skT53_34810.
  5,10-Methenyltetrahydrofolate => Folinic acid. Folinic acid <=> 5,10-Methenyltetrahydrofolate + H2O (R02300, EC 2.1.2.10). Catalysed by glycine cleavage system T protein (aminomethyltransferase): gcvT.
  Folinic acid => 5,10-Methenyltetrahydrofolate. ATP + Folinic acid + H+ <=> ADP + Orthophosphate + 5,10-Methenyltetrahydrofolate (R02301, EC 6.3.3.2). Catalysed by 5-formyltetrahydrofolate cyclo-ligase: skT53_21680.
  5,10-Methenyltetrahydrofolate => Tetrahydrofolate. 5'-Phosphoribosylglycinamide + 5,10-Methenyltetrahydrofolate + H2O <=> 5'-Phosphoribosyl-N-formylglycinamide + Tetrahydrofolate (R04326, EC 2.1.2.2). Catalysed by phosphoribosylglycinamide formyltransferase 1: purN (skT53_21350).
  10-Formyltetrahydrofolate => Tetrahydrofolate. L-Methionyl-tRNA + 10-Formyltetrahydrofolate <=> Tetrahydrofolate + N-Formylmethionyl-tRNA (R03940, EC 2.1.2.9). Catalysed by methionyl-tRNA formyltransferase: fmt (skT53_01090).
  10-Formyltetrahydrofolate <=> Tetrahydrofolate. 10-Formyltetrahydrofolate + 5'-Phosphoribosylglycinamide <=> Tetrahydrofolate + 5'-Phosphoribosyl-N-formylglycinamide (R04325, EC 2.1.2.2). Catalysed by phosphoribosylglycinamide formyltransferase 1: purN.
  10-Formyltetrahydrofolate <=> Tetrahydrofolate. 10-Formyltetrahydrofolate + 1-(5'-Phosphoribosyl)-5-amino-4-imidazolecarboxamide <=> Tetrahydrofolate + 1-(5'-Phosphoribosyl)-5-formamido-4-imidazolecarboxamide (R04560, EC 2.1.2.3). Catalysed by phosphoribosylaminoimidazolecarboxamide formyltransferase / IMP cyclohydrolase: purH (skT53_21340).

[Modules complete in this genome]
  Glycine cleavage system (M00621)
